AMP biosynthesis via de novo pathway in Nostoc commune NIES-4072

Class: Purine metabolism. Proteins placed by automatic annotation (unreviewed entries).

Sub-pathway: AMP from IMP
Step 1 of 2: adenylosuccinate synthase (EC 6.3.4.4). Genes: purA (NIES4072_03420, A0A2R5FE78)
  IMP + L-aspartate + GTP = N(6)-(1,2-dicarboxyethyl)-AMP + GDP + phosphate + 2 H(+) [RHEA:15753]
Step 2 of 2: adenylosuccinate lyase (EC 4.3.2.2). Genes: NIES4072_14030 (A0A2R5FGL0)
  (2S)-2-[5-amino-1-(5-phospho-beta-D-ribosyl)imidazole-4-carboxamido]succinate = 5-amino-1-(5-phospho-beta-D-ribosyl)imidazole-4-carboxamide + fumarate [RHEA:23920]
  N(6)-(1,2-dicarboxyethyl)-AMP = fumarate + AMP [RHEA:16853]
